# Penicillin and cephalosporin biosynthesis - Streptomyces marincola
KEGG pathway smao00311
Organism: Streptomyces marincola (Prokaryotes > Bacteria > Actinomycetota > Streptomyces)
Projected from a reference pathway through KEGG orthologs, so not all of it need apply to this organism.
Class: Metabolism > Biosynthesis of other secondary metabolites

Penicillins (Penams) and cephalosporins (cephems) are beta-lactam antibiotics containing 6-aminopenicillanate (6-APA) and 7-aminocephalosporanate (7-ACA) nuclei, respectively. 6-APA and 7-ACA are key intermediates for a variety of semisynthetic penicillin and cephalosporin derivatives. Penicillins are produced only by fungi, while cephalosporins (including cephamycins) are produced by fungi and bacteria. Both antibiotics are synthesized from L-2-aminoadipate, L-cysteine and L-valine through a common pathway. It starts with the condensation of these three amino acids by the non-ribosomal peptide synthetase to form the tripeptide delta-(L-2-aminoadipyl)-L-cysteinyl-D-valine (ACV). The linear ACV tripeptide is then converted to bicyclic isopenicillin N by isopenicillin N synthase, in which the beta-lactam ring is formed. Isopenicillin N is the branch point of penicillin and cephalosporin pathways.

Reactions:
* Cephalosporin C => Deacetylcephalosporin C. Cephalosporin C + H2O <=> Deacetylcephalosporin C + Acetate (R03062, EC 3.1.1.41). Catalysed by cephalosporin-C deacetylase: CAG99_00325.
* Penicillin => 6-Aminopenicillanate. Penicillin + H2O <=> Carboxylate + 6-Aminopenicillanate (R02170, EC 3.5.1.11). Catalysed by penicillin G amidase: CAG99_16255.
